MapMan bin: DNA damage response > DNA damage sensing and signalling > DNA damage checkpoint activation
Species: Aquilegia oxysepala
Database: MapMan bin assignment (PLAZA 5.0)
Identifier: 14.1.3
Parent bin: DNA damage response > DNA damage sensing and signalling
Child terms with annotated genes: DNA damage response > DNA damage sensing and signalling > DNA damage checkpoint activation > ATR-ATRIP DNA damage sensor complex (2); DNA damage response > DNA damage sensing and signalling > DNA damage checkpoint activation > 9-1-1 DNA damage sensor complex (3); DNA damage response > DNA damage sensing and signalling > DNA damage checkpoint activation > 9-1-1 complex recruiting factor (RAD17) (1); DNA damage response > DNA damage sensing and signalling > DNA damage checkpoint activation > checkpoint activation factor (MEI1) (1)

DNA damage response > DNA damage sensing and signalling > DNA damage checkpoint activation > ATR-ATRIP DNA damage sensor complex (2):
Aqoxy3G02157, Aqoxy5G01087

DNA damage response > DNA damage sensing and signalling > DNA damage checkpoint activation > 9-1-1 DNA damage sensor complex (3):
Aqoxy2G02987 Aqoxy4G00304 Aqoxy7G02198

DNA damage response > DNA damage sensing and signalling > DNA damage checkpoint activation > 9-1-1 complex recruiting factor (RAD17) (1):
Aqoxy5G01815

DNA damage response > DNA damage sensing and signalling > DNA damage checkpoint activation > checkpoint activation factor (MEI1) (1):
Aqoxy6G00310
